Purine salvage in Candidatus Nanopelagicus limnes

Genome GCF_002287885.2 (Actinomycetota); 3 of 5 orthologous groups present.

- XapA, Purine nucleoside phosphorylase (COG0005; EC 2.4.2.1): B1s21122_RS05270 (WP_095680293.1, 269 aa)
  (1) a purine D-ribonucleoside + phosphate = a purine nucleobase + alpha-D-ribose 1-phosphate. (2) a purine 2'-deoxy-D-ribonucleoside + phosphate = a purine nucleobase + 2-deoxy-alpha-D-ribose 1-phosphate
- Apt, Adenine/guanine phosphoribosyltransferases (COG0503; EC 2.4.2.7): B1s21122_RS03205 (WP_095680667.1, 174 aa)
  AMP + diphosphate = 5-phospho-alpha-D-ribose 1-diphosphate + adenine
- HptA, Hypoxanthine-guanine phosphoribosyltransferase (COG0634; EC 2.4.2.8): B1s21122_RS06045 (WP_095680163.1, 183 aa)
  IMP + diphosphate = hypoxanthine + 5-phospho-alpha-D-ribose 1-diphosphate
Not found in this genome: DeoD (COG0813), Hpt1 (COG2236)
